Path2Models BMID000000140887: Biosynthesis of unsaturated fatty acids
Organism: Monosiga brevicollis MX1
13 reactions and 11 genes.
The model assigns no subsystems; reactions are grouped by the KEGG pathway of their KEGG reaction, so a group may be only a fragment of its pathway. Arrows are two-way because the pipeline did not curate directions.

reaction | equation | compartment | EC | gene rule | PMID
Palmitoyl-CoA hydrolase | H2O + palmitoyl-CoA <-> H(+) + palmitate + CoA | intracellular | 3.1.2.2, 3.1.2.22 | MONBRDRAFT_29102 or MONBRDRAFT_34173 or MONBRDRAFT_26936 or MONBRDRAFT_33146 or MONBRDRAFT_38583 | -
R07953 | CoA + (6Z,9Z,12Z,15Z,18Z)-3-Oxotetracosapenta-6,9,12,15,18-enoyl-CoA <-> acetyl-CoA(4-) + (4Z,7Z,10Z,13Z,16Z)-Docosapentaenoyl-CoA | intracellular | 2.3.1.16 | MONBRDRAFT_36727 | -
R07937 | CoA + (6Z,9Z,12Z,15Z,18Z,21Z)-3-Oxotetracosahexa-6,9,12,15,18,21-enoyl-CoA <-> acetyl-CoA(4-) + (4Z,7Z,10Z,13Z,16Z,19Z)-Docosahexaenoyl-CoA | intracellular | 2.3.1.16, 2.8.3.8 | MONBRDRAFT_36727 | -
R07952 | H(+) + NADH(2-) + (6Z,9Z,12Z,15Z,18Z)-3-Oxotetracosapenta-6,9,12,15,18-enoyl-CoA <-> NAD(+) + (6Z,9Z,12Z,15Z,18Z)-3-Hydroxytetracosapenta-6,9,12,15,18-enoyl-CoA | intracellular | 1.1.1.211 | MONBRDRAFT_10361 | -
R07951 | H2O + (2E,6Z,9Z,12Z,15Z,18Z)-Tetracosahexa-2,6,9,12,15,18-enoyl-CoA <-> (6Z,9Z,12Z,15Z,18Z)-3-Hydroxytetracosapenta-6,9,12,15,18-enoyl-CoA | intracellular | 4.2.1.- | MONBRDRAFT_10361 | -
R07936 | H(+) + NADH(2-) + (6Z,9Z,12Z,15Z,18Z,21Z)-3-Oxotetracosahexa-6,9,12,15,18,21-enoyl-CoA <-> NAD(+) + (6Z,9Z,12Z,15Z,18Z,21Z)-3-Hydroxytetracosahexa-6,9,12,15,18,21- enoyl-CoA | intracellular | 1.1.1.211 | MONBRDRAFT_10361 | -
R07935 | H2O + (2E,6Z,9Z,12Z,15Z,18Z,21Z)-Tetracosahepta-2,6,9,12,15,18,21-enoyl- CoA <-> (6Z,9Z,12Z,15Z,18Z,21Z)-3-Hydroxytetracosahexa-6,9,12,15,18,21- enoyl-CoA | intracellular | 4.2.1.-, 4.2.1.74 | MONBRDRAFT_10361 | -
R07950 | FAD + (6Z,9Z,12Z,15Z,18Z)-Tetracosapentaenoyl-CoA <-> FADH2 + (2E,6Z,9Z,12Z,15Z,18Z)-Tetracosahexa-2,6,9,12,15,18-enoyl-CoA | intracellular | 1.3.3.6 | MONBRDRAFT_29702 | -
R07758 | H(+) + malonyl-CoA(5-) + palmitoyl-CoA <-> CoA + CO(2) + 3-oxooctadecanoyl-CoA(4-) | intracellular | 2.3.1.199 | MONBRDRAFT_33213 | -
R07759 | H(+) + 3-oxooctadecanoyl-CoA(4-) + NADPH <-> 3-hydroxyoctadecanoyl-CoA(4-) + NADP(+) | intracellular | 1.1.1.-, 1.1.1.211, 1.1.1.330 | MONBRDRAFT_38222 | -
R07763 | H(+) + 3-Oxostearoyl-[acp] + NADPH <-> 3-Hydroxyoctadecanoyl-[acp] + NADP(+) | intracellular | 1.1.1.100 | MONBRDRAFT_38222 | -
R07762 | CO(2) + 3-Oxostearoyl-[acp] + holo-[acyl-carrier protein] <-> carboxyacetyl-[acyl-carrier protein] + palmitoyl-[acyl-carrier protein] | intracellular | 2.3.1.179, 2.3.1.199, 2.3.1.41 | MONBRDRAFT_34033 or MONBRDRAFT_33213 | -
R07934 | FAD + (6Z,9Z,12Z,15Z,18Z,21Z)-Tetracosahexaenoyl-CoA <-> FADH2 + (2E,6Z,9Z,12Z,15Z,18Z,21Z)-Tetracosahepta-2,6,9,12,15,18,21-enoyl- CoA | intracellular | 1.3.3.6 | MONBRDRAFT_29702 | -